A KEGG organism pathway
Organism: Hemicordylus capensis (graceful crag lizard) (Eukaryotes > Animals > Reptiles > Squamata)
Derived from the reference map by orthology, which does not show that the pathway is active here.

## Reactions
(Glc)3 (GlcNAc)2 (Man)9 (PP-Dol)1 + Protein asparagine => Dolichyl diphosphate + (Glc)3 (GlcNAc)2 (Man)9 (Asn)1. Protein asparagine + G00008 <=> Dolichyl diphosphate + G00009 (R05976, EC 2.4.99.18). Catalysed by dolichyl-diphosphooligosaccharide---protein glycosyltransferase subunit 4: OST4 (128325249); dolichyl-diphosphooligosaccharide---protein glycosyltransferase: STT3B (128329397), STT3A (128333803); dolichyl-diphosphooligosaccharide---protein glycosyltransferase subunit 1 (ribophorin I): RPN1 (128342953); dolichyl-diphosphooligosaccharide---protein glycosyltransferase subunit 2 (ribophorin II): RPN2 (128323428); dolichyl-diphosphooligosaccharide---protein glycosyltransferase subunit DAD1/OST2: DAD1 (128330512); dolichyl-diphosphooligosaccharide---protein glycosyltransferase subunit DDOST/WBP1: DDOST (128338734); dolichyl-diphosphooligosaccharide---protein glycosyltransferase subunit MAGT1/TUSC3: TUSC3 (128327922), MAGT1 (128335679); oligosaccharyltransferase complex subunit OSTC: OSTC (128328220); transmembrane protein 258: TMEM258 (128340104); dolichyl-diphosphooligosaccharide--protein glycosyltransferase subunit KCP2: KRTCAP2 (128337037).
(GlcNAc)2 (Man)9 (Asn)1 => (GlcNAc)2 (Man)8 (Asn)1. H2O + G00011 <=> D-Mannose + G10694 (R06722, EC 3.2.1.209). Catalysed by endoplasmic reticulum Man9GlcNAc2 1,2-alpha-mannosidase: MAN1B1 (128338836).
(GlcNAc)2 (Man)8 (Asn)1 => (GlcNAc)2 (Man)5 (Asn)1. G10694 + 3 H2O <=> G00012 + 3 D-Mannose (R12479, EC 3.2.1.113). Catalysed by mannosyl-oligosaccharide alpha-1,2-mannosidase: MAN1C1 (128333066), MAN1A1 (128339313), MAN1A2 (128342874).
(GlcNAc)2 (Man)5 (Asn)1 => (GlcNAc)3 (Man)5 (Asn)1. UDP-N-acetyl-D-glucosamine + G00012 <=> UDP + G00013 (R05983, EC 2.4.1.101). Catalysed by alpha-1,3-mannosyl-glycoprotein beta-1,2-N-acetylglucosaminyltransferase: MGAT1 (128346373).
(GlcNAc)3 (Man)5 (Asn)1 => (GlcNAc)3 (Man)3 (Asn)1. G00013 + 2 H2O <=> G00014 + 2 alpha-D-Mannose (R05984, EC 3.2.1.114). Catalysed by alpha-mannosidase II: MAN2A2 (128334883), MAN2A1 (128343434).
(GlcNAc)3 (Man)3 (Asn)1 => (GlcNAc)4 (Man)3 (Asn)1. UDP-N-acetyl-D-glucosamine + G00014 <=> UDP + G00015 (R05985, EC 2.4.1.143). Catalysed by alpha-1,6-mannosyl-glycoprotein beta-1,2-N-acetylglucosaminyltransferase: MGAT2 (128332211).
(GlcNAc)4 (Man)3 (Asn)1 => Core fucose. GDP-L-fucose + G00015 <=> GDP + Core fucose (R05988, EC 2.4.1.68). Catalysed by glycoprotein 6-alpha-L-fucosyltransferase: FUT8 (128327826).
Core fucose => (Gal)2 (GlcNAc)4 (LFuc)1 (Man)3 (Asn)1. 2 UDP-D-galactose + Core fucose <=> 2 UDP + G00017 (R05989, EC 2.4.1.38). Catalysed by beta-1,4-galactosyltransferase 1: B4GALT1 (128345618); beta-1,4-galactosyltransferase 2: B4GALT2 (128325399); beta-1,4-galactosyltransferase 3: 128332647, B4GALT3 (128337361), 128350957.
(GlcNAc)3 (Man)3 (Asn)1 => (GlcNAc)3 (LFuc)1 (Man)3 (Asn)1. GDP-L-fucose + G00014 <=> GDP + G10770 (R09319, EC 2.4.1.68). Catalysed by glycoprotein 6-alpha-L-fucosyltransferase: FUT8.
(Gal)1 (GlcNAc)3 (LFuc)1 (Man)3 (Asn)1 => (Gal)1 (GlcNAc)2 (LFuc)1 (Man)3 (Asn)1. G13057 + H2O <=> N-Acetyl-D-glucosamine + G13058 (R09323, EC 3.2.1.52). Catalysed by hexosaminidase: 128336305, HEXD (128341534).
UDP-N-acetyl-D-glucosamine + N-Acetyl-D-glucosaminyldiphosphodolichol <=> UDP + N,N'-Chitobiosyldiphosphodolichol (R05970, EC 2.4.1.141). Catalysed by beta-1,4-N-acetylglucosaminyltransferase: ALG13 (128335576); beta-1,4-N-acetylglucosaminyltransferase: ALG14 (128324833).
GDP-D-mannose + N,N'-Chitobiosyldiphosphodolichol <=> GDP + G00003 (R05972, EC 2.4.1.142). Catalysed by beta-1,4-mannosyltransferase: ALG1 (128336794).
GDP-D-mannose + G00003 <=> GDP + G00004 (R05973, EC 2.4.1.132). Catalysed by alpha-1,3/alpha-1,6-mannosyltransferase: ALG2 (128331805).
UDP-N-acetyl-D-glucosamine + G00015 <=> UDP + G00020 (R05987, EC 2.4.1.145). Catalysed by alpha-1,3-mannosylglycoprotein beta-1,4-N-acetylglucosaminyltransferase A/B: MGAT4D (128326961), MGAT4B (128345083), MGAT4A (128349433).
G00005 + GDP-D-mannose <=> G10526 + GDP (R06127, EC 2.4.1.131). Catalysed by alpha-1,2-mannosyltransferase: ALG11 (128340199).
G10526 + GDP-D-mannose <=> G00006 + GDP (R06128, EC 2.4.1.131). Catalysed by alpha-1,2-mannosyltransferase: ALG11.
GDP-D-mannose + G00004 <=> GDP + G00005 (R06238, EC 2.4.1.257). Catalysed by alpha-1,3/alpha-1,6-mannosyltransferase: ALG2.
Dolichyl phosphate D-mannose + G00006 <=> Dolichyl phosphate + G10595 (R06258, EC 2.4.1.258). Catalysed by alpha-1,3-mannosyltransferase: ALG3 (128351138).
Dolichyl phosphate D-mannose + G10596 <=> Dolichyl phosphate + G10597 (R06260, EC 2.4.1.260). Catalysed by alpha-1,6-mannosyltransferase: ALG12 (128327052).
Dolichyl phosphate D-mannose + G10597 <=> Dolichyl phosphate + G00007 (R06261, EC 2.4.1.261). Catalysed by alpha-1,2-mannosyltransferase: 128333708.

## Interactions and regulation (reference wiring, genes placed by orthology)
Key: -> activation, -| inhibition, => induced expression, =| repressed expression, --- binding, -+- dissociation, ..> indirect effect, -/- lost interaction, ... state change.
MAN1B1 is linked to MAN1C1/MAN1A1/MAN1A2 (relation type not given)
MAN1C1/MAN1A1/MAN1A2 is linked to MGAT1 (relation type not given)
MGAT1 is linked to MAN2A2/MAN2A1 (relation type not given)
MAN2A2/MAN2A1 is linked to MGAT2 (relation type not given)

## Other genes on the map
ST3GAL3 (128324784): CMP-N-acetylneuraminate-beta-1,4-galactoside alpha-2,3-sialyltransferase isoform X1 [K00781; EC 2.4.3.6]
B4GALNT3 (128325760): beta-1,4-N-acetylgalactosaminyltransferase 3 isoform X1 [K09656; EC 2.4.1.244]
B4GALNT4 (128329804): N-acetyl-beta-glucosaminyl-glycoprotein 4-beta-N-acetylgalactosaminyltransferase 1 isoform X1 [K09657; EC 2.4.1.244]
CHST8 (128334190): carbohydrate 4-sulfotransferase 8 [K09672; EC 2.8.2.-]
CHST9 (128322026): carbohydrate 4-sulfotransferase 9 [K09673; EC 2.8.2.-]
HEXA (128334751): beta-hexosaminidase subunit alpha isoform X1 [K12373; EC 3.2.1.52]
HEXB (128343495): beta-hexosaminidase subunit beta isoform X1 [K12373; EC 3.2.1.52]
128325270: alpha-1,6-mannosyl-glycoprotein 4-beta-N-acetylglucosaminyltransferase-like [K13748; EC 2.4.1.201, 2.4.1.145]
MGAT4C (128326827): alpha-1,3-mannosyl-glycoprotein 4-beta-N-acetylglucosaminyltransferase C isoform X1 [K13748; EC 2.4.1.201, 2.4.1.145]
128339526: alpha-1,3-mannosyl-glycoprotein 4-beta-N-acetylglucosaminyltransferase C-like isoform X1 [K13748; EC 2.4.1.201, 2.4.1.145]

The pathway described above: Various types of N-glycan biosynthesis - Hemicordylus capensis (graceful crag lizard)
KEGG pathway hcg00513
Class: Metabolism > Glycan biosynthesis and metabolism

## Modules complete in this genome
N-glycosylation by oligosaccharyltransferase (M00072)
